Glutamate metabolism in Staphylococcus massiliensis CCUG 55927
Subsystem of EMBL GEMs Staphylococcus massiliensis CCUG 55927, a genome-scale metabolic model of Staphylococcus massiliensis CCUG 55927. It holds 3 reactions and 4 genes.
The model file names no subsystems; reactions are grouped by the subsystem or pathway that their identifiers have in BiGG, VMH, KEGG or MetaCyc, so a group may be only a fragment of its pathway.

- ATP + L-Glutamate + Ammonium => ADP + L-Glutamine + H+ + Phosphate in the cytosol. Glutamine synthetase (EC 6.3.1.2), encoded by WP_009381831.1.
- 2-Oxoglutarate + L-Glutamine + H+ + NADH => 2 L-Glutamate + NAD+ in the cytosol. Glutamate synthase  NADH2 (EC 1.4.1.14), encoded by WP_009383378.1 and WP_017176747.1.
- L-Glutamate + H2O + NAD+ => 2-Oxoglutarate + H+ + NADH + Ammonium in the cytosol. Glutamate dehydrogenase  NAD (EC 1.4.1.4), encoded by WP_009383473.1.